Reactions with no subsystem in Peptoniphilus phoceensis SIT15
Subsystem of AGORA2 Peptoniphilus phoceensis SIT15, a genome-scale metabolic model of Peptoniphilus phoceensis SIT15, version 2.01. It holds 5 reactions.

- formaldehyde + Reduced glutathione <=> hydroxymethylglutathione in the cytoplasm. formaldehyde glutathione ligase (spontaneous) (EC 4.4.1.22), no gene assigned.
- Enterochelin + Fe3+ => Fe-enterobactin in the extracellular. enterobactin Fe(III) binding (spontaneous), no gene assigned.
- glyoxylate + Ammonium => H2O + Iminoglycine in the cytoplasm. RXN-13329.c, no gene assigned.
- 6-amino-2-oxohexanoic acid + Hydrogen peroxide => 5-Aminopentanoate + CO2 + H2O in the cytoplasm. RXN-8243.c, no gene assigned.
- 0.0071953 10-Formyltetrahydrofolate + 0.0071953 2-Demethylmenaquinone 8 + 0.0071953 5-Methyltetrahydrofolate + 0.0071953 acyl carrier protein + 0.0030956 Peptidoglycan polymer (n subunits) + 0.0071953 Adenosylcobalamin + 0.26756 L-alanine + 0.0071953 S-Adenosyl-L-methionine + 0.1934 L-arginine + 0.14833 L-asparagine + 0.14833 L-aspartate + 41.2914 ATP + 0.0071953 Biotin + 0.0071953 calcium(2+) + 0.0071953 Chloride + 0.025117 cardiolipin (tetraoctadecanoyl, n-C18:0) + 0.0071953 CoA + 0.0071953 Co2+ + 0.026124 CTP + 0.0071953 Cu2+ + 0.056954 L-cysteine + 0.018492 dATP + 0.0083861 dCTP + 0.0083861 dGTP + DNA replication + 0.018492 dTTP + 0.0071953 FAD + 0.0071953 Fe2+ + 0.0071953 Fe3+ + 0.0071953 FMN + 0.261 L-glutamine + 0.261 L-glutamate + 0.40933 Glycine + 0.0030956 glycerol teichoic acid (n=45), linked, unsubstituted + 0.0030956 glycerol teichoic acid (n=45), linked, D-ala substituted + 0.0030956 glycerol teichoic acid (n=45), linked, glucose substituted + 0.0071953 Reduced glutathione + 0.042403 GTP + 41.257 H+ + 0.081948 L-histidine + 0.27043 L-isoleucine + 0.0071953 potassium + 0.34746 L-leucine + 0.3237 L-lysine + 0.1135 L-methionine + 0.0071953 magnesium + 0.0071953 Mn2+ + 0.0071953 Menaquinone 8 + 0.0071953 NAD+ + 0.0071953 NADP+ + 0.025117 phosphatidylethanolamine (dioctadecanoyl, n-C18:0) + 0.025117 Phosphatidylglycerol (dioctadecanoyl, n-C18:0) + 0.17619 L-phenylalanine + 0.0071953 Protoheme + 0.16103 L-proline + Protein biosynthesis + 0.0071953 Putrescine + 0.0071953 Pyridoxal 5-phosphate + 0.0071953 Ubiquinone-8 + 0.0071953 Riboflavin + RNA transcription + 0.21675 L-serine + 0.0071953 Siroheme + 0.0071953 sulfate + 0.0071953 Spermidine + 0.0030956 Stearoyllipoteichoic acid (n=24), linked, unsubstituted + 0.0030956 Stearoyllipoteichoic acid (n=24), linked, N-acetyl-D-glucosamine + 0.0030956 Stearoyllipoteichoic acid (n=24), linked, D-alanine substituted + 0.0030956 Stearoyllipoteichoic acid (n=24), linked, glucose substituted + 0.0030956 minor teichoic acid (acetylgalactosamine glucose phosphate, n=30) + 0.0071953 5,6,7,8-Tetrahydrofolate + 0.0071953 Thiamine diphosphate + 0.18684 L-threonine + 0.054496 L-tryptophan + 0.11104 L-tyrosine + 0.0071953 UDP-N-acetyl-alpha-D-glucosamine(2-) + 0.0030956 Undecaprenyl diphosphate + 0.028225 UTP + 0.30772 L-valine + 0.0071953 Zinc => 0.012382 Peptidoglycan polymer (n-1 subunits) + 41.257 ADP + 0.0071953 apoprotein + Produced biomass + 0.0071953 Cobinamide + 0.0071953 5,6-Dimethylbenzimidazole + 45.354 H2O + 41.2498 phosphate + 0.1849 Diphosphate in the cytoplasm. bio1, no gene assigned.